AGORA2 Streptococcus macedonicus ACA DC 198: Alanine and aspartate metabolism
Organism: Streptococcus macedonicus ACA DC 198
7 reactions and 8 genes.

1. Alanine Racemase (ALAR), EC 5.1.1.1
   L-alanine <-> D-alanine  (cytosol)
   Genes: SMA_RS08750

2. D-alanine--D-alanine ligase (EC 6.3.2.4) (ALAALA)
   2 D-alanine + ATP -> ADP + D-Alanyl-D-alanine + proton + hydrogenphosphate  (cytosol)

3. Argininosuccinate Lyase (ARGSL), EC 4.3.2.1
   N(omega)-(L-Arginino)succinate <-> L-arginine + Fumarate  (cytosol)
   Genes: SMA_RS09815

4. Argininosuccinate Synthase (ARGSS), EC 6.3.4.5
   L-aspartate + ATP + L-citrulline -> AMP + N(omega)-(L-Arginino)succinate + proton + Diphosphate  (cytosol)
   Genes: SMA_RS09820

5. asparagine synthetase (ASNS2), EC 6.3.1.1
   L-aspartate + ATP + Ammonium -> AMP + L-asparagine + proton + Diphosphate  (cytosol)
   Genes: SMA_RS02805

6. L-Asparagine Amidohydrolase / Cyanoamino Acid Metabolism / Nitrogen Metabolism Ec:3.5.1.1 Ec:3.5.1.38 (r0127)
   L-asparagine + Water -> L-aspartate + Ammonium  (cytosol)
   Genes: SMA_RS08720

7. Aspartate Transaminase (ASPTA), EC 2.6.1.1
   2-Oxoglutarate + L-aspartate <-> L-glutamate + Oxaloacetate  (cytosol)
   Genes: SMA_RS07300 or SMA_RS00995 or SMA_RS06535